Aminoacyl-tRNA biosynthesis - Collinsella stercoris
KEGG pathway cstc00970
Organism: Collinsella stercoris (Prokaryotes > Bacteria > Actinomycetota > Collinsella)
Projected from a reference pathway through KEGG orthologs, so not all of it need apply to this organism.
Class: Genetic Information Processing > Translation

Reactions:
- L-Tyrosine => L-Tyrosyl-tRNA(Tyr). ATP + L-Tyrosine + tRNA(Tyr) <=> AMP + Diphosphate + L-Tyrosyl-tRNA(Tyr) (R02918, EC 6.1.1.1). Catalysed by tyrosyl-tRNA synthetase: tyrS (LK434_04945).
- L-Alanine => L-Alanyl-tRNA. ATP + L-Alanine + tRNA(Ala) <=> AMP + Diphosphate + L-Alanyl-tRNA (R03038, EC 6.1.1.7). Catalysed by alanyl-tRNA synthetase: alaS (LK434_02410).
- L-Arginine => L-Arginyl-tRNA(Arg). ATP + L-Arginine + tRNA(Arg) <=> AMP + Diphosphate + L-Arginyl-tRNA(Arg) (R03646, EC 6.1.1.19). Catalysed by arginyl-tRNA synthetase: argS (LK434_03860).
- L-Asparagine => L-Asparaginyl-tRNA(Asn). ATP + L-Asparagine + tRNA(Asn) <=> AMP + Diphosphate + L-Asparaginyl-tRNA(Asn) (R03648, EC 6.1.1.22). Catalysed by asparaginyl-tRNA synthetase: asnS (LK434_00590).
- L-Asparaginyl-tRNA(Asn) => L-Aspartyl-tRNA(Asn). L-Asparaginyl-tRNA(Asn) + L-Glutamate + Orthophosphate + ADP <=> L-Aspartyl-tRNA(Asn) + L-Glutamine + ATP + H2O (R04212, EC 6.3.5.6). Catalysed by aspartyl-tRNA(Asn)/glutamyl-tRNA(Gln) amidotransferase subunit A: gatA (LK434_00030); aspartyl-tRNA(Asn)/glutamyl-tRNA(Gln) amidotransferase subunit B: gatB (LK434_00035); aspartyl-tRNA(Asn)/glutamyl-tRNA(Gln) amidotransferase subunit C: gatC (LK434_00025).
- L-Cysteine => L-Cysteinyl-tRNA(Cys). ATP + L-Cysteine + tRNA(Cys) <=> AMP + Diphosphate + L-Cysteinyl-tRNA(Cys) (R03650, EC 6.1.1.16). Catalysed by cysteinyl-tRNA synthetase: cysS (LK434_00480).
- Glutaminyl-tRNA => L-Glutamyl-tRNA(Gln). Glutaminyl-tRNA + L-Glutamate + Orthophosphate + ADP <=> L-Glutamyl-tRNA(Gln) + L-Glutamine + ATP + H2O (R03905, EC 6.3.5.7). Catalysed by aspartyl-tRNA(Asn)/glutamyl-tRNA(Gln) amidotransferase subunit A: gatA; aspartyl-tRNA(Asn)/glutamyl-tRNA(Gln) amidotransferase subunit B: gatB; aspartyl-tRNA(Asn)/glutamyl-tRNA(Gln) amidotransferase subunit C: gatC.
- Glycine => Glycyl-tRNA(Gly). ATP + Glycine + tRNA(Gly) <=> AMP + Diphosphate + Glycyl-tRNA(Gly) (R03654, EC 6.1.1.14). Catalysed by glycyl-tRNA synthetase alpha chain: LK434_03565; glycyl-tRNA synthetase beta chain: glyS (LK434_03560).
- L-Histidine => L-Histidyl-tRNA(His). ATP + L-Histidine + tRNA(His) <=> AMP + Diphosphate + L-Histidyl-tRNA(His) (R03655, EC 6.1.1.21). Catalysed by histidyl-tRNA synthetase: hisS (LK434_00055).
- L-Isoleucine => L-Isoleucyl-tRNA(Ile). ATP + L-Isoleucine + tRNA(Ile) <=> AMP + Diphosphate + L-Isoleucyl-tRNA(Ile) (R03656, EC 6.1.1.5). Catalysed by isoleucyl-tRNA synthetase: ileS (LK434_02350).
- L-Leucine => L-Leucyl-tRNA. ATP + L-Leucine + tRNA(Leu) <=> AMP + Diphosphate + L-Leucyl-tRNA (R03657, EC 6.1.1.4). Catalysed by leucyl-tRNA synthetase: leuS (LK434_02170).
- L-Lysine => L-Lysyl-tRNA. ATP + L-Lysine + tRNA(Lys) <=> AMP + Diphosphate + L-Lysyl-tRNA (R03658, EC 6.1.1.6). Catalysed by lysyl-tRNA synthetase, class II: lysS (LK434_00395).
- L-Methionine => L-Methionyl-tRNA. ATP + L-Methionine + tRNA(Met) <=> AMP + Diphosphate + L-Methionyl-tRNA (R03659, EC 6.1.1.10). Catalysed by methionyl-tRNA synthetase: LK434_01410, metG (LK434_07480).
- L-Methionyl-tRNA + 10-Formyltetrahydrofolate <=> Tetrahydrofolate + N-Formylmethionyl-tRNA (R03940, EC 2.1.2.9). Catalysed by methionyl-tRNA formyltransferase: fmt (LK434_03030).
- L-Phenylalanine => L-Phenylalanyl-tRNA(Phe). ATP + L-Phenylalanine + tRNA(Phe) <=> AMP + Diphosphate + L-Phenylalanyl-tRNA(Phe) (R03660, EC 6.1.1.20). Catalysed by phenylalanyl-tRNA synthetase alpha chain: pheS (LK434_07595); phenylalanyl-tRNA synthetase beta chain: pheT (LK434_07590).
- L-Proline => L-Prolyl-tRNA(Pro). ATP + L-Proline + tRNA(Pro) <=> AMP + Diphosphate + L-Prolyl-tRNA(Pro) (R03661, EC 6.1.1.15). Catalysed by prolyl-tRNA synthetase: LK434_03290.
- L-Serine => L-Seryl-tRNA(Ser). ATP + L-Serine + tRNA(Ser) <=> AMP + Diphosphate + L-Seryl-tRNA(Ser) (R03662, EC 6.1.1.11). Catalysed by seryl-tRNA synthetase: serS (LK434_09420).
- L-Threonine => L-Threonyl-tRNA(Thr). ATP + L-Threonine + tRNA(Thr) <=> AMP + Diphosphate + L-Threonyl-tRNA(Thr) (R03663, EC 6.1.1.3). Catalysed by threonyl-tRNA synthetase: thrS (LK434_02135).
- L-Tryptophan => L-Tryptophanyl-tRNA(Trp). ATP + L-Tryptophan + tRNA(Trp) <=> AMP + Diphosphate + L-Tryptophanyl-tRNA(Trp) (R03664, EC 6.1.1.2). Catalysed by tryptophanyl-tRNA synthetase: trpS (LK434_01700).
- L-Valine => L-Valyl-tRNA(Val). ATP + L-Valine + tRNA(Val) <=> AMP + Diphosphate + L-Valyl-tRNA(Val) (R03665, EC 6.1.1.9). Catalysed by valyl-tRNA synthetase: LK434_02020.
- L-Aspartate => L-Aspartyl-tRNA(Asp). tRNA(Asp) + L-Aspartate + ATP <=> L-Aspartyl-tRNA(Asp) + Diphosphate + AMP (R05577, EC 6.1.1.12). Catalysed by aspartyl-tRNA synthetase: aspS (LK434_00095).
- L-Glutamate => L-Glutamyl-tRNA(Glu). tRNA(Glu) + L-Glutamate + ATP <=> L-Glutamyl-tRNA(Glu) + Diphosphate + AMP (R05578, EC 6.1.1.17). Catalysed by glutamyl-tRNA synthetase: gltX (LK434_02940).
- L-Serine => L-Seryl-tRNA(Sec). ATP + L-Serine + tRNA(Sec) <=> AMP + Diphosphate + L-Seryl-tRNA(Sec) (R08218, EC 6.1.1.11). Catalysed by seryl-tRNA synthetase: serS.

Other genes on the map:
- LK434_03300: tRNA-Ala [K14218]
- LK434_03305: tRNA-Ala [K14218]
- LK434_08575: tRNA-Ala [K14218]
- LK434_03935: tRNA-Ala [K14218]
- LK434_03690: tRNA-Arg [K14219]
- LK434_09475: tRNA-Arg [K14219]
- LK434_09480: tRNA-Arg [K14219]
- LK434_07895: tRNA-Arg [K14219]
- LK434_02825: tRNA-Arg [K14219]
- LK434_02220: tRNA-Asn [K14220]
- LK434_09955: tRNA-Asp [K14221]
- LK434_01020: tRNA-Cys [K14222]
- LK434_01040: tRNA-Cys [K14222]
- LK434_09565: tRNA-Gln [K14223]
- LK434_02875: tRNA-Gln [K14223]
- LK434_00225: tRNA-Glu [K14224]
- LK434_02880: tRNA-Glu [K14224]
- LK434_02885: tRNA-Glu [K14224]
- LK434_08925: tRNA-Gly [K14225]
- LK434_01025: tRNA-Gly [K14225]
- LK434_01035: tRNA-Gly [K14225]
- LK434_01960: tRNA-Gly [K14225]
- LK434_03825: tRNA-His [K14226]
- LK434_08570: tRNA-Ile [K14227]
- LK434_09385: tRNA-Leu [K14228]
- LK434_01970: tRNA-Leu [K14228]
- LK434_00765: tRNA-Leu [K14228]
- LK434_09380: tRNA-Leu [K14228]
- LK434_01005: tRNA-Leu [K14228]
- LK434_03830: tRNA-Lys [K14229]
- LK434_08900: tRNA-Lys [K14229]
- LK434_03835: tRNA-Lys [K14229]
- LK434_00510: tRNA-Met [K14230]
- LK434_03310: tRNA-Ile [K14230]
- LK434_08010: tRNA-Met [K14230]
- LK434_07500: tRNA-Phe [K14231]
- LK434_01955: tRNA-Pro [K14232]
- LK434_00380: tRNA-Pro [K14232]
- LK434_03405: tRNA-Pro [K14232]
- LK434_09890: tRNA-Ser [K14233]
- LK434_10155: tRNA-Ser [K14233]
- LK434_08260: tRNA-Ser [K14233]
- LK434_08255: tRNA-Ser [K14233]
- LK434_00495: tRNA-Thr [K14234]
- LK434_06390: tRNA-Thr [K14234]
- LK434_00505: tRNA-Thr [K14234]
- LK434_00525: tRNA-Trp [K14235]
- LK434_00500: tRNA-Tyr [K14236]
- LK434_01030: tRNA-Val [K14237]
- LK434_00335: tRNA-Val [K14237]
- LK434_03295: tRNA-Val [K14237]
